# Eif2ak3
Organism: Mus musculus (translated from human by orthology)
Modification: phosphorylation

Substrates and sites (the sources may list a subunit or partner of the modifying enzyme):
1. Eif2ak3: Tyr615 [SIGNOR; PMID 17998206]; Tyr615 [RLIMS-P, SIGNOR; PMID 17998206, 22509299, 23095523]; Thr980 [PhosphoSite]
2. Eif2s1: Ser49 [HPRD, PhosphoSite, Sparser, phosphoELM; PMID 24316205]; Ser52 [HPRD, KEA, PhosphoSite, REACH, RLIMS-P, Reactome, SIGNOR, Sparser, phosphoELM; PMID 10542257, 1677563, 8099443, 9819435, 10504407, 11337501, 16179258, 3352609, 9930704, 14638860, 14967143, 17325203, 17998059, 17998206, 18694499, 18708753, 18840095, 19007793, 19220912, 19583950, 20040105, 20408811, 21029301, 21266256, 21809331, 21844328, 21901118, 21981022, 22169477, 23293645, 23314846, 23339444, 23356742, 23935851, 24159375, 24705207, 24706853, 24904562, 24958502, 25387057, 25393282, 25429617, 25541374, 25579745, 25660019, 25937070, 26363458, 26487695, 26622781, 27009865, 27638465, 28781602, 29095946, 29163417, 29199180, 29396442, 29491431, 29803741, 30070006, 30081573, 30145643, 30414263, 30808679, 31002860, 31211507, 31669485, 31709855, 31717493, 31739582, 31790507, 31822584, 32297215, 32402517, 32423023, 32455578, 32670231, 33390989, 33615575, 33879865, 34315882, 34643429]; Ser52 [PhosphoSite, SIGNOR; PMID 17998206, 25660019, 30070006]